One subsystem of EMBL GEMs Bacillus plakortidis DSM 19153, a genome-scale metabolic model of Bacillus plakortidis DSM 19153: 11 reactions and 12 genes.
The model file names no subsystems; reactions are grouped by the subsystem or pathway that their identifiers have in BiGG, VMH, KEGG or MetaCyc, so a group may be only a fragment of its pathway.

1. Glycerol-3-phosphate dehydrogenase (ubiquinone-8)
   Glycerol 3-phosphate + Ubiquinone-8 => Dihydroxyacetone phosphate + Ubiquinol-8  (cytosol)
   Genes: WP_055736147.1

2. Glycerol-3-phosphate dehydrogenase (menaquinone-8)
   Glycerol 3-phosphate + Menaquinone 8 => Dihydroxyacetone phosphate + Menaquinol 8  (cytosol)
   Genes: WP_055736147.1

3. Glucose dehydrogenase (ubiquinone-8 as acceptor) (periplasm)
   Ubiquinone-8 [cytosol] + D-Glucose [periplasm] + H2O [periplasm] => Ubiquinol-8 [cytosol] + D-Gluconate [periplasm] + H+ [periplasm]
   Genes: WP_055735588.1 or WP_055735931.1

4. NADH dehydrogenase (menaquinone-8 & 0 protons)
   H+ + Menaquinone 8 + Nicotinamide adenine dinucleotide - reduced => Menaquinol 8 + Nicotinamide adenine dinucleotide  (cytosol)
   Genes: WP_055737029.1

5. NADPH Quinone Reductase (Ubiquinone-8)
   H+ + Nicotinamide adenine dinucleotide phosphate - reduced + Ubiquinone-8 => Nicotinamide adenine dinucleotide phosphate + Ubiquinol-8  (cytosol)
   Genes: WP_038476080.1

6. NADPH Quinone Reductase (Menaquinone-8)
   H+ + Menaquinone 8 + Nicotinamide adenine dinucleotide phosphate - reduced => Menaquinol 8 + Nicotinamide adenine dinucleotide phosphate  (cytosol)
   Genes: WP_055737029.1

7. NAD transhydrogenase, EC 1.6.1.3
   Nicotinamide adenine dinucleotide + Nicotinamide adenine dinucleotide phosphate - reduced => Nicotinamide adenine dinucleotide - reduced + Nicotinamide adenine dinucleotide phosphate  (cytosol)
   Genes: WP_055736191.1

8. QRr
   H+ + Nicotinamide adenine dinucleotide phosphate - reduced + Ubiquinone => Nicotinamide adenine dinucleotide phosphate + Ubiquinol  (cytosol)
   Genes: WP_038476080.1

9. Thioredoxin reductase (NADPH), EC 1.8.1.9
   H+ + Nicotinamide adenine dinucleotide phosphate - reduced + Oxidized thioredoxin => Nicotinamide adenine dinucleotide phosphate + Reduced thioredoxin  (cytosol)
   Genes: WP_035394612.1 or WP_038480321.1 or WP_038484260.1 or WP_055737103.1 or WP_055737744.1 or WP_078440067.1

10. Dimethyl sulfoxide reductase (Demethylmenaquinol 8)
   2-Demethylmenaquinol 8 [cytosol] + Dimethyl sulfoxide [extracellular space] => 2-Demethylmenaquinone 8 [cytosol] + Dimethyl sulfide [extracellular space] + H2O [extracellular space]

11. Glycerol-3-phosphate dehydrogenase (demethylmenaquinone-8), EC 1.1.99.5
   2-Demethylmenaquinone 8 + Glycerol 3-phosphate => 2-Demethylmenaquinol 8 + Dihydroxyacetone phosphate  (cytosol)
   Genes: WP_055736147.1

Genes: WP_055736147.1, WP_055735588.1, WP_055735931.1, WP_055737029.1, WP_038476080.1, WP_055736191.1, WP_035394612.1, WP_038480321.1, WP_038484260.1, WP_055737103.1, WP_055737744.1, WP_078440067.1

Subsystem: Oxidative Phosphorylation